Organism: Mannheimia varigena USDA-ARS-USMARC-1296. Proteins placed by automatic annotation (unreviewed entries).

Sub-pathway: L-arginine from L-ornithine and carbamoyl phosphate
Step 2 of 3: argininosuccinate synthase (EC 6.3.4.5). Genes: argG (X808_13150, W0QC18)
  L-citrulline + L-aspartate + ATP = 2-(N(omega)-L-arginino)succinate + AMP + diphosphate + H(+) [RHEA:10932]
Step 3 of 3: argininosuccinate lyase (EC 4.3.2.1). Genes: argH (X808_16800, W0QEB1)
  2-(N(omega)-L-arginino)succinate = fumarate + L-arginine [RHEA:24020]

Sub-pathway: N(2)-acetyl-L-ornithine from L-glutamate
Step 1 of 4: amino-acid N-acetyltransferase (EC 2.3.1.1). Genes: argA (X808_10380, W0QAI5)
  L-glutamate + acetyl-CoA = N-acetyl-L-glutamate + CoA + H(+) [RHEA:24292]
Step 2 of 4: acetylglutamate kinase (EC 2.7.2.8). Genes: argB (X808_15430, W0QDX6)
  N-acetyl-L-glutamate + ATP = N-acetyl-L-glutamyl 5-phosphate + ADP [RHEA:14629]
Step 3 of 4: N-acetyl-gamma-glutamyl-phosphate reductase (EC 1.2.1.38). Genes: argC (X808_15440, W0QBY4)
  N-acetyl-L-glutamate 5-semialdehyde + phosphate + NADP(+) = N-acetyl-L-glutamyl 5-phosphate + NADPH + H(+) [RHEA:21588]
Step 4 of 4: acetylornithine transaminase (EC 2.6.1.11). Genes: argD (X808_15420, W0QAY6)
  N(2)-acetyl-L-ornithine + 2-oxoglutarate = N-acetyl-L-glutamate 5-semialdehyde + L-glutamate [RHEA:18049]

Not placed at a step:
Other members. Genes: argR (X808_16550, W0QE92)

Pathway: L-arginine biosynthesis (amino-acid biosynthesis) in Mannheimia varigena USDA-ARS-USMARC-1296.
